One subsystem of Gut microbiome atlas model msp_0192, a genome-scale metabolic model of unclassified Oscillospiraceae (metagenomic species pangenome msp_0192): 4 reactions.
The model file names no subsystems; reactions are grouped by the subsystem or pathway that their identifiers have in BiGG, VMH, KEGG or MetaCyc, so a group may be only a fragment of its pathway.

- NADP + Isocitrate => NADPH + CO2 + 2-Oxoglutarate in the cytosol. Isocitrate:NADP+ oxidoreductase (decarboxylating) (EC 1.1.1.42), no gene assigned.
- H2O + GSH <=> L-Glutamate + Cys-Gly in the cytosol. glutathione hydralase (periplasmic) (EC 2.3.2.2, 3.4.11.4), no gene assigned.
- H2O + Cys-Gly <=> Glycine + L-Cysteine in the cytosol. membrane alanyl aminopeptidase (EC 3.4.11.2, 3.4.11.1, 3.4.11.23, 3.4.13.3), no gene assigned.
- S-Adenosylmethioninamine + Cadaverine => H+ + 5-Methylthioadenosine + Aminopropylcadaverine in the cytosol. S-adenosylmethioninamine:cadaverine 3-aminopropyltransferase (EC 2.5.1.16), no gene assigned.

Subsystem: Glutathione metabolism